DNA replication - Ehrlichia muris
KEGG pathway emr03030
Organism: Ehrlichia muris (Prokaryotes > Bacteria > Alphaproteobacteria > Ehrlichia)
The steps and any description are KEGG's general ones. This genome's genes are matched to them by orthology.
Class: Genetic Information Processing > Replication and repair

Genes
  EMUR_02650: DNA polymerase III subunit epsilon [K02342; EC 2.7.7.7]
  EMUR_00920: DNA polymerase III subunit alpha [K02337; EC 2.7.7.7]
  EMUR_04765: DNA polymerase III subunit gamma/tau [K02343; EC 2.7.7.7]
  EMUR_01420: DNA polymerase III subunit gamma [K02341; EC 2.7.7.7]
  EMUR_00300: DNA polymerase III subunit delta [K02340; EC 2.7.7.7]
  EMUR_04140: DNA polymerase III subunit beta [K02338; EC 2.7.7.7]
  EMUR_03000: DNA helicase [K02314; EC 5.6.2.3]
  EMUR_01615: DNA primase [K02316; EC 2.7.7.101]
  EMUR_01370: single-stranded DNA-binding protein [K03111]
  rnhA (EMUR_03835): ribonuclease H [K03469; EC 3.1.26.4]
  EMUR_00850: ribonuclease HII [K03470; EC 3.1.26.4]
  EMUR_03680: DNA ligase [K01972; EC 6.5.1.2]
